Phospholipid metabolism in Breoghania corrubedonensis

Class: Lipid metabolism. Proteins placed by automatic annotation (unreviewed entries).

Member: acyl phosphate:glycerol-3-phosphate acyltransferase (EC 2.3.1.275). Genes: plsY (C8N35_102172, A0A2T5VCK0)
  an acyl phosphate + sn-glycerol 3-phosphate = a 1-acyl-sn-glycero-3-phosphate + phosphate [RHEA:34075]
Member: phosphate acyltransferase (EC 2.3.1.274). Genes: plsX (C8N35_104326, A0A2T5VAB3)
  a fatty acyl-[ACP] + phosphate = an acyl phosphate + holo-[ACP] [RHEA:42292]
